Organism: Galdieria sulphuraria
Source: MapMan bin assignment (Mercator4 X4, Ensembl Plants 39)

Genes assigned to this bin (1):
- Gasu_09770 (protoporphyrinogen oxidase)

MapMan bin: Coenzyme metabolism > tetrapyrrol biosynthesis > protoporphyrin IX formation > protoporphyrinogen IX oxidase
Identifier: 7.12.4.3
Parent bin: Coenzyme metabolism > tetrapyrrol biosynthesis > protoporphyrin IX formation
